Pentose and glucuronate interconversion in Cellulomonas soli

Class: Carbohydrate metabolism. Proteins placed by automatic annotation (unreviewed entries).

Member: glucuronate isomerase (EC 5.3.1.12). Genes: uxaC (CSO01_31510, A0A512PGV5)
  D-glucuronate = D-fructuronate [RHEA:13049]
